Pyridoxamine anabolism

Organism: Corchorus capsularis
Source: Plant Reactome R-CCP-1119303

Inferred computationally, by protein orthology, from the curated rice pathway; names of forms and residue numbers follow that pathway's proteins.

Part of: Cofactor biosyntheses

Steps:

Step 1. Pyridoxal kinase
ATP + PXL => ADP + PXLP
Compartment: cytosol
Enzyme or catalyst: CCACVL1_27184, pyridoxal kinase activity (EC 2.7.1.35)
Where:
  PXL = pyridoxal
  PXLP = pyridoxal 5'-phosphate(2-)

Participating genes (1): CCACVL1_27184